A KEGG organism pathway
Organism: Burkholderia multivorans ATCC 17616 (Tohoku) (Prokaryotes > Bacteria > Betaproteobacteria > Burkholderia)
Genes are placed on KEGG's reference pathway by orthology. The organism may not use every step.

## Reactions
  5-Oxopentanoate <=> Glutarate. 5-Oxopentanoate + NAD+ + H2O <=> Glutarate + NADH + H+ (R02401, EC 1.2.1.20). Catalysed by succinate-semialdehyde dehydrogenase / glutarate-semialdehyde dehydrogenase: gabD (BMULJ_05506), gabD (BMULJ_04291), gabD (BMULJ_05163).
  Glutarate => Glutaryl-CoA. Glutarate + Succinyl-CoA <=> Glutaryl-CoA + Succinate (R13035, EC 2.8.3.-). Catalysed by glutaryl-CoA transferase: BMULJ_01334.
  Glutaryl-CoA => Crotonoyl-CoA. Glutaryl-CoA + Electron-transferring flavoprotein <=> Crotonoyl-CoA + Reduced electron-transferring flavoprotein + CO2 (R02488, EC 1.3.8.6). Catalysed by glutaryl-CoA dehydrogenase: gcdH (BMULJ_00668).
  Crotonoyl-CoA => (S)-3-Hydroxybutanoyl-CoA. (S)-3-Hydroxybutanoyl-CoA <=> Crotonoyl-CoA + H2O (R03026, EC 4.2.1.17). Catalysed by enoyl-CoA hydratase: paaG (BMULJ_00383).
  Acetoacetyl-CoA => Acetyl-CoA. 2 Acetyl-CoA <=> CoA + Acetoacetyl-CoA (R00238, EC 2.3.1.16, 2.3.1.9). Catalysed by acetyl-CoA C-acetyltransferase: atoB (BMULJ_06151), atoB (BMULJ_01758), fadA (BMULJ_01873), fadA (BMULJ_00771), atoB (BMULJ_06133), atoB (BMULJ_02717).
  L-Lysine <=> D-Lysine (R00460, EC 5.1.1.10). Catalysed by amino-acid racemase: racD (BMULJ_02127).
  D-Lysine <=> 6-Amino-2-oxohexanoate (R13034). Catalysed by D-lysine oxidase: dadA (BMULJ_04913), dadA (BMULJ_00701).
  Delta1-Piperideine-2-carboxylate => L-Pipecolate. L-Pipecolate + NADP+ <=> Delta1-Piperideine-2-carboxylate + NADPH + H+ (R02203, EC 1.5.1.1, 1.5.1.21). Catalysed by delta1-piperideine-2-carboxylate reductase: ybiC (BMULJ_04059); 1-piperideine-2-carboxylate/1-pyrroline-2-carboxylate reductase [NAD(P)H]: ocd (BMULJ_04243).
  L-2-Aminoadipate 6-semialdehyde <=> L-2-Aminoadipate (R13037). Catalysed by L-aminoadipate-semialdehyde dehydrogenase: BMULJ_05065.
  (R)-2-Hydroxyglutarate <=> 2-Oxoglutarate (R13036, EC 1.1.-.-). Catalysed by (R)-2-hydroxyglutarate dehydrogenase: BMULJ_05448.
  [Dihydrolipoyllysine-residue succinyltransferase] S-glutaryldihydrolipoyllysine => Glutaryl-CoA. Glutaryl-CoA + Enzyme N6-(dihydrolipoyl)lysine <=> CoA + [Dihydrolipoyllysine-residue succinyltransferase] S-glutaryldihydrolipoyllysine (R02571, EC 2.3.1.61). Catalysed by 2-oxoglutarate dehydrogenase E2 component (dihydrolipoamide succinyltransferase): sucB (BMULJ_01494).
  Enzyme N6-(dihydrolipoyl)lysine => Enzyme N6-(lipoyl)lysine. Enzyme N6-(dihydrolipoyl)lysine + NAD+ <=> Enzyme N6-(lipoyl)lysine + NADH + H+ (R07618, EC 1.8.1.4). Catalysed by dihydrolipoyl dehydrogenase: pdhD (BMULJ_01495), pdhD (BMULJ_02119), pdhD (BMULJ_04552).
  D-Lysine <=> 6-Amino-2-oxohexanoate. D-Lysine + 2-Oxo acid <=> 6-Amino-2-oxohexanoate + D-Amino acid (R02851, EC 2.6.1.21). Catalysed by D-alanine transaminase: dat (BMULJ_02843).
  Delta1-Piperideine-2-carboxylate => L-Pipecolate. L-Pipecolate + NAD+ <=> Delta1-Piperideine-2-carboxylate + NADH + H+ (R02201, EC 1.5.1.1). Catalysed by 1-piperideine-2-carboxylate/1-pyrroline-2-carboxylate reductase [NAD(P)H]: ocd.
  4-Trimethylammoniobutanal => 4-Trimethylammoniobutanoate. 4-Trimethylammoniobutanal + NAD+ + H2O <=> 4-Trimethylammoniobutanoate + NADH + H+ (R03283, EC 1.2.1.3). Catalysed by aldehyde dehydrogenase (NAD+): BMULJ_02384, BMULJ_05513, BMULJ_01737, betB (BMULJ_03530), BMULJ_05456.

This pathway is Lysine degradation - Burkholderia multivorans ATCC 17616 (Tohoku).
KEGG pathway bmj00310
Class: Metabolism > Amino acid metabolism
